Pathway: C5-Branched dibasic acid metabolism - Chroococcidiopsis thermalis
KEGG pathway cthe00660
Organism: Chroococcidiopsis thermalis (Prokaryotes > Bacteria > Cyanobacteriota > Chroococcidiopsis)
Derived from the reference map by orthology, which does not show that the pathway is active here.
Class: Metabolism > Carbohydrate metabolism

Isoleucine biosynthesis, pyruvate => 2-oxobutanoate (module M00535, partly present)
1. Pyruvate => (R)-2-Methylmalate. Reaction R07399. No gene is listed for this step.
2. (R)-2-Methylmalate <=> 2-Methylmaleate. (R)-2-Methylmalate <=> 2-Methylmaleate + H2O (R03896, EC 4.2.1.35). Catalysed by 3-isopropylmalate/(R)-2-methylmalate dehydratase large subunit: Chro_2103; 3-isopropylmalate/(R)-2-methylmalate dehydratase small subunit: Chro_4502.
3. 2-Methylmaleate <=> D-erythro-3-Methylmalate. 2-Methylmaleate + H2O <=> D-erythro-3-Methylmalate (R03898, EC 4.2.1.35). Catalysed by 3-isopropylmalate/(R)-2-methylmalate dehydratase large subunit: Chro_2103; 3-isopropylmalate/(R)-2-methylmalate dehydratase small subunit: Chro_4502.
4. D-erythro-3-Methylmalate <=> 2-Oxobutanoate. 2-Oxobutanoate + CO2 + NADH + H+ <=> D-erythro-3-Methylmalate + NAD+ (R00994, EC 1.1.1.85). Catalysed by 3-isopropylmalate dehydrogenase: Chro_0434.

Further reactions
Pyruvate => (S)-2-Acetolactate. (S)-2-Acetolactate + CO2 <=> 2 Pyruvate (R00226, EC 2.2.1.6). Catalysed by acetolactate synthase I/II/III large subunit: Chro_4779, Chro_1898; acetolactate synthase I/III small subunit: Chro_2326.
Itaconate <=> Itaconyl-CoA. ATP + Itaconate + CoA <=> ADP + Orthophosphate + Itaconyl-CoA (R02404, EC 6.2.1.5). Catalysed by succinyl-CoA synthetase alpha subunit: Chro_2603; succinyl-CoA synthetase beta subunit: Chro_2604.
